IMP biosynthesis via salvage pathway in Larimichthys crocea

Class: Purine metabolism. Proteins placed by automatic annotation (unreviewed entries).

Sub-pathway: IMP from AMP
Step 1 of 1: AMP deaminase (EC 3.5.4.6). Genes: D5F01_LYC08253 (A0A6G0INZ3), D5F01_LYC08479 (A0A6G0IPB7), D5F01_LYC08484 (A0A6G0IQ11), D5F01_LYC05505 (A0A6G0IZM6), D5F01_LYC03636 (A0A6G0J0F6)
  AMP + H2O + H(+) = IMP + NH4(+) [RHEA:14777]

Sub-pathway: IMP from hypoxanthine
Step 1 of 1: hypoxanthine phosphoribosyltransferase (EC 2.4.2.8). Genes: D5F01_LYC21819 (A0A6G0HKK2), D5F01_LYC10489 (A0A6G0IH72)
  IMP + diphosphate = hypoxanthine + 5-phospho-alpha-D-ribose 1-diphosphate [RHEA:17973]
Step 1 of 1: hypoxanthine phosphoribosyltransferase (EC 2.4.2.8). Genes: D5F01_LYC15909 (A0A6G0I3X4)
  GMP + diphosphate = guanine + 5-phospho-alpha-D-ribose 1-diphosphate [RHEA:25424]
  IMP + diphosphate = hypoxanthine + 5-phospho-alpha-D-ribose 1-diphosphate [RHEA:17973]

Not placed at a step:
Other members. Genes: D5F01_LYC03094 (A0A6G0J4X4)
